Organism: Vaccinium macrocarpon
Source: MapMan bin assignment (PLAZA 5.0)

Component Tic20-I/IV (3):
vmacro01899, vmacro06210, vmacro23357

MapMan bin: Protein translocation > chloroplast > inner envelope TIC translocation system > TIC-20 complex
Identifier: 23.1.3.1
Parent bin: Protein translocation > chloroplast > inner envelope TIC translocation system
Child terms with annotated genes: Protein translocation > chloroplast > inner envelope TIC translocation system > TIC-20 complex > component Tic20-I/IV (3)
